Polypeptide chain elongation in Candidatus Purcelliella pentastirinorum

Class: Protein biosynthesis. Proteins placed by automatic annotation (unreviewed entries).

Other members. Genes: efp (C9I82_438, A0A346E081)
